Organism: Macaca mulatta. Proteins placed by automatic annotation (unreviewed entries).

Sub-pathway: 5-phospho-alpha-D-ribose 1-diphosphate from D-ribose 5-phosphate (route I)
Step 1 of 1: ribose-phosphate diphosphokinase (EC 2.7.6.1). Genes: PRPS2 (F6U0X8)
  D-ribose 5-phosphate + ATP = 5-phospho-alpha-D-ribose 1-diphosphate + AMP + H(+) [RHEA:15609]

Not placed at a step:
Other members. Genes: PRPS1 (F6RUH7), PRPS1L1 (A0A5F8A181)

Pathway: 5-phospho-alpha-D-ribose 1-diphosphate biosynthesis (metabolic intermediate biosynthesis) in Macaca mulatta.
